CSF2RA: predicted functional interactions
Reactome functional interaction network. Organism: Homo sapiens.

- CSF2RA has a predicted functional interaction (classifier score) with CLEC4A (0.89), KIT (0.89).